Organism: Ligilactobacillus ruminis ATCC 27782. Proteins placed by automatic annotation (unreviewed entries).

Sub-pathway: L-leucine from 3-methyl-2-oxobutanoate
Step 4 of 4: branched-chain-amino-acid transaminase (EC 2.6.1.42). Genes: LRC_00590 (G2SPN8), ilvE (LRC_00930, G2SQ00)
  L-valine + 2-oxoglutarate = 3-methyl-2-oxobutanoate + L-glutamate [RHEA:24813]
  L-leucine + 2-oxoglutarate = 4-methyl-2-oxopentanoate + L-glutamate [RHEA:18321]
  L-isoleucine + 2-oxoglutarate = (S)-3-methyl-2-oxopentanoate + L-glutamate [RHEA:24801]

Pathway: L-leucine biosynthesis (amino-acid biosynthesis) in Ligilactobacillus ruminis ATCC 27782.
